# Phenylalanine, tyrosine and tryptophan biosynthesis - Candidatus Bandiella numerosa
KEGG pathway bnu00400
Organism: Candidatus Bandiella numerosa (Prokaryotes > Bacteria > Alphaproteobacteria > Bandiella)
Derived from the reference map by orthology, which does not show that the pathway is active here.
Class: Metabolism > Amino acid metabolism

Reactions:
* Shikimate => Shikimate 3-phosphate. ATP + Shikimate <=> ADP + Shikimate 3-phosphate (R02412, EC 2.7.1.71). Catalysed by shikimate kinase: N3Z17_03750.
* Phenylpyruvate <=> L-Phenylalanine. L-Phenylalanine + 2-Oxoglutarate <=> Phenylpyruvate + L-Glutamate (R00694, EC 2.6.1.1). Catalysed by aspartate aminotransferase: N3Z17_03110.
* 3-(4-Hydroxyphenyl)pyruvate <=> L-Tyrosine. L-Tyrosine + 2-Oxoglutarate <=> 3-(4-Hydroxyphenyl)pyruvate + L-Glutamate (R00734, EC 2.6.1.1). Catalysed by aspartate aminotransferase: N3Z17_03110.
